# Ethylene Glycol Degradation (PW354393)

Organism: Parabacteroides goldsteinii dnLKV18
Category: Metabolic
Propagated by homology from PW002093

## Description
Ethylene glycol, or 1,2-ethanediol, is used to produce substances such as plastics, solvents, surfactants, explosives and cosmetics. Many of these are discarded into waste treatment and landfills. Both aerobic and anaerobic microorganisms can degrade ethylene glycol. While ethylene glycol cannot be used as a carbon source by wild-type E.coli, it can be utilized by isolated mutant strains. These strains contain two regulatory mutations: a mutation that increases propanediol oxidoreductase levels which functions to metabolize propanediol, and increased activity of Glycolaldehyde dehydrogenase to produce glycolate from glycolaldehyde.

## Compounds and other labels in the diagram
Ethylene glycol; Glycolaldehyde; Glycolic acid; Hydrogen Ion;  L-Glutamate; NAD; NADH; Water